Gut microbiome atlas model msp_1692: Pentose and glucuronate interconversions
Organism: unclassified Muribaculaceae (metagenomic species pangenome msp_1692)
6 reactions.
The model file names no subsystems; reactions are grouped by the subsystem or pathway that their identifiers have in BiGG, VMH, KEGG or MetaCyc, so a group may be only a fragment of its pathway.

reaction | equation | compartment | EC | gene rule | PMID
UTP:alpha-D-glucose-1-phosphate uridylyltransferase | UTP + Glucose-1-phosphate <-> PPi + UDP-glucose | cytosol | 2.7.7.9 | - | -
UDPglucose:NAD+ oxidoreductase | H2O + 2 NAD + UDP-glucose -> 2 NADH + 3 H+ + UDPglucuronate | cytosol | 1.1.1.22 | - | -
2-Dehydro-3-deoxy-D-gluconate:NAD+ 5-oxidoreductase | NADH + H+ + 2,5-Diketo-3-deoxy-D-gluconate -> NAD + 2-keto-3-deoxygluconate | cytosol | 1.1.1.125, 1.1.1.127 | - | -
L-Arabitol:NAD+ 1-oxidoreductase | NADH + H+ + L-Arabinose -> NAD + L-Lyxitol | cytosol | 1.1.1.21 | - | -
L-Arabitol:NADP+ 1-oxidoreductase | NADPH + H+ + L-Arabinose -> NADP + L-Lyxitol | cytosol | 1.1.1.21 | - | -
D-mannonate hydro-lyase | D-Mannonate -> H2O + 2-keto-3-deoxygluconate | cytosol | 4.2.1.8 | - | -